A KEGG organism pathway
Organism: Pectobacterium aquaticum (Prokaryotes > Bacteria > Enterobacteria > Pectobacterium)
The steps and any description are KEGG's general ones. This genome's genes are matched to them by orthology.

## Genes
* rnc (DMB82_0005915): ribonuclease III [K03685; EC 3.1.26.3]
* orn (DMB82_0017955): oligoribonuclease [K13288; EC 3.1.-.-]
* DMB82_0006270: serine protein kinase RIO [K07178; EC 2.7.11.1]

Name of this pathway: Ribosome biogenesis in eukaryotes - Pectobacterium aquaticum
KEGG pathway paqu03008
Class: Genetic Information Processing > Translation
